phaeogem Chrysoparadoxa australica: ethylene biosynthesis III (microbes)
Organism: Chrysoparadoxa australica
7 reactions and 13 genes.

reaction | equation | compartment | EC | gene rule | PMID
NADH:Fe2+ oxidoreductase | 2 a siderophore-bound Fe(III) + NADH → 2 a siderophore-bound Fe(II) + NAD+ + H+ | cytosol | - | (C_australica_Contig_5_6_1 and C_australica_Contig_330_5_3) or (C_australica_Contig_3_45_2) or (C_australica_Contig_562_10_1) | -
RXN-14960 | a siderophore-bound Fe(II) + H+ → a siderophore + Fe2+ | cytosol | - | - | -
Fenton reaction | hydrogen peroxide + Fe2+ → hydroxyl radical + OH- + Fe3+ | cytosol | - | - | -
RXN-12539 | 4-(methylsulfanyl)-2-oxobutanoate + hydroxyl radical → ethene + methanethiol + 2 CO2 | cytosol | - | - | -
RXN-12541 | 2 dioxygen + 2 Fe2+ → 2 superoxide + 2 Fe3+ | cytosol | - | - | -
Superoxide:superoxide oxidoreductase | 2 superoxide + 2 H+ → hydrogen peroxide + dioxygen | cytosol | - | (C_australica_Contig_55_28_1) or (C_australica_Contig_3508_1_1) or (C_australica_Contig_16456_1_1) or (C_australica_Contig_287_13_4) or (C_australica_Contig_230_14_1 and C_australica_Contig_16456_1_1) or (C_australica_Contig_288_8_1) or (C_australica_Contig_474_3_2) or (C_australica_Contig_10508_1_1) | -
L-methionine:2-oxo-acid aminotransferase | L-methionine + a 2-oxo carboxylate ⇌ 4-(methylsulfanyl)-2-oxobutanoate + a proteinogenic amino acid | cytosol | - | C_australica_Contig_16908_1_1 | -

Genes: C_australica_Contig_5_6_1, C_australica_Contig_330_5_3, C_australica_Contig_3_45_2, C_australica_Contig_562_10_1, C_australica_Contig_16908_1_1, C_australica_Contig_55_28_1, C_australica_Contig_3508_1_1, C_australica_Contig_16456_1_1, C_australica_Contig_287_13_4, C_australica_Contig_230_14_1, C_australica_Contig_288_8_1, C_australica_Contig_474_3_2, C_australica_Contig_10508_1_1